MapMan bin: Protein biosynthesis > aminoacyl-tRNA synthetase activities > glutamate-tRNA ligase
Species: Setaria italica
Database: MapMan bin assignment (PLAZA 5.0)
Identifier: 17.2.7
Parent bin: Protein biosynthesis > aminoacyl-tRNA synthetase activities

Genes assigned to this bin (4):
- Seita.1G109600
- Seita.1G355500
- Seita.5G046300
- Seita.7G082400
